L-arginine biosynthesis in Myroides marinus

Class: Amino-acid biosynthesis. Proteins placed by automatic annotation (unreviewed entries).

Sub-pathway: N(2)-acetyl-L-ornithine from L-glutamate
Step 2 of 4: acetylglutamate kinase (EC 2.7.2.8). Genes: argB (AV926_08900, A0A161UUB4)
  N-acetyl-L-glutamate + ATP = N-acetyl-L-glutamyl 5-phosphate + ADP [RHEA:14629]
Step 3 of 4: N-acetyl-gamma-glutamyl-phosphate reductase (EC 1.2.1.38). Genes: argC (AV926_08885, A0A163ZAN3)
  N-acetyl-L-glutamate 5-semialdehyde + phosphate + NADP(+) = N-acetyl-L-glutamyl 5-phosphate + NADPH + H(+) [RHEA:21588]

Sub-pathway: carbamoyl phosphate from bicarbonate
Step 1 of 1: carbamoyl-phosphate synthase (glutamine-hydrolyzing) (EC 6.3.5.5). Genes: carA (AV926_16875, A0A163VRK4)
  hydrogencarbonate + L-glutamine + 2 ATP + H2O = carbamoyl phosphate + L-glutamate + 2 ADP + phosphate + 2 H(+) [RHEA:18633]
  L-glutamine + H2O = L-glutamate + NH4(+) [RHEA:15889]

Sub-pathway: L-arginine from L-ornithine and carbamoyl phosphate
Step 3 of 3: argininosuccinate lyase (EC 4.3.2.1). Genes: argH (AV926_08910, A0A163ZAQ7)
  2-(N(omega)-L-arginino)succinate = fumarate + L-arginine [RHEA:24020]

Not placed at a step:
Member: N-succinylornithine carbamoyltransferase (EC 2.1.3.11). Genes: argF' (AV926_08895, A0A163ZAP5)
  N(2)-succinyl-L-ornithine + carbamoyl phosphate = N(2)-succinyl-L-citrulline + phosphate + H(+) [RHEA:25884]
Other members. Genes: AV926_08880 (A0A163ZAM0)
